inositol diphosphates biosynthesis

Organism: Zea mays HP301
Source: MaizeGDB_E2P2_HP301 E2P2 pathway table (computationally predicted pathway/genome database)

Steps:
1. ATP + D-myo-inositol 1,3,4,5,6-pentakisphosphate => a diphospho-1D-myo-inositol tetrakisphosphate + ADP (EC 2.7.1; RXN-4941)
   no enzyme is linked to this step in the database
2. ATP + D-myo-inositol 1,3,4,5,6-pentakisphosphate => ADP + phytate + H+ (EC 2.7.1.158; RXN-7163)
   enzyme: inositol-pentakisphosphate 2-kinase, encoded by Zm00027ab067880, Zm00027ab439270
3. ATP + phytate => ADP + 1D-myoinositol 5-diphosphate 1,2,3,4,6-pentakisphosphate (EC 2.7.4.21; 2.7.1.152-RXN)
   enzyme: inositol-hexakisphosphate 5-kinase, encoded by Zm00027ab053820, Zm00027ab153480, Zm00027ab153510
4. ATP + phytate => ADP + 1D-myo-inositol 1-diphosphate 2,3,4,5,6-pentakisphosphate (EC 2.7.4.24; RXN-10972)
   no enzyme is linked to this step in the database
   follows step 2
5. 1D-myo-inositol 1-diphosphate 2,3,4,5,6-pentakisphosphate + ATP => 1D-myo-inositol 1,5-bis(diphosphate) 2,3,4,6-tetrakisphosphate + ADP (EC 2.7.4.21, 2.7.4.24; RXN-10974)
   no enzyme is linked to this step in the database
6. ATP + phytate + H+ => ADP + 1D-myo-inositol 3-diphosphate 1,2,4,5,6-pentakisphosphate (EC 2.7.4; RXN-10971)
   no enzyme is linked to this step in the database
   follows step 2
7. 1D-myo-inositol 3-diphosphate 1,2,4,5,6-pentakisphosphate + ATP => 3,5-bisdiphosphoinositol-1D-myo-inositol 2,3,4,6-tetrakisphosphate + ADP + H+ (EC 2.7.4.24; RXN-10973)
   no enzyme is linked to this step in the database
8. 1D-myoinositol 5-diphosphate 1,2,3,4,6-pentakisphosphate + ATP => 1D-myo-inositol 1,5-bis(diphosphate) 2,3,4,6-tetrakisphosphate + ADP (EC 2.7.4.24; 2.7.4.24-RXN)
   enzyme: diphosphoinositol-pentakisphosphate 1-kinase, encoded by Zm00027ab053820, Zm00027ab153480, Zm00027ab153510
   follows step 3

Genes (5): Zm00027ab067880, Zm00027ab439270, Zm00027ab053820, Zm00027ab153480, Zm00027ab153510

Identifier: PWY-6369
Synonyms: diphosphorylated inositol polyphosphates biosynthesis; inositol pyrophosphates biosynthesis
Pathway class: Cyclitol Biosynthesis
Evidence in the reference record: computational

Summary (from the reference record of this pathway):
In the early 1990s, two groups working independently discovered a novel subgroup of the inositol phosphate signaling family in which diphosphate groups are added to D-myo-inositol 1,3,4,5,6-pentakisphosphate and 1D-myo-inositol 1,2,3,4,5,6-hexakisphosphate [PMID 8440693, 8382679], forming compounds that are now known as "inositol pyrophosphates" or "diphosphoinositol polyphosphates" [PMID 16429326]. These molecules have been reported to be involved in the regulation of vesicle trafficking [PMID 12391334], transcription [PMID 12828642], chemotaxis [PMID 13678580], telomere maintenance [PMID 15561716, 15665079], apoptosis [PMID 15533939, 11337497], and DNA repair [PMID 11851397], and to mediate environmental stress responses [PMID 11956213, 15316027, 15342793, 15936174].

The concentration of the molecules appear to be tightly regulated with an extremely rapid turnover [PMID 19326391]. By inhibiting the enzymes that remove the pyrophosphate groups (encoded by NUDT3, NUDT4, NUDT10 and NUDT11) it was possible to calculate that their cellular pools were normally turning over at least 10 times every 40 min [PMID 8343137].

The pathway that leads to the biosynthesis of inositol pyrophosphates has been illucidated. Two main classes of enzymes are involved in yeast and mammals: 5-kinases (encoded in mammals by IP6K1, IP6K2 and IP6K3, and in yeast by KcsI) [PMID 10574768, 11502751] and 1/3 kinases (encoded in mammals by PPIP5K1 and PPIP5K2 and in yeast by Vip1) [PMID 17412958, 18981179].

All of these enzymes can phosphorylate 1D-myo-inositol 1,2,3,4,5,6-hexakisphosphate, generating either 1D-myoinositol 5-diphosphate 1,2,3,4,6-pentakisphosphate (in the case of IP6K) or a mixture of 1D-myo-inositol 1-diphosphate 2,3,4,5,6-pentakisphosphate and 1D-myo-inositol 3-diphosphate 1,2,4,5,6-pentakisphosphate (in the case of PPIP5K). These compounds, which contain a single pyrophosphate, are also known simply as InsP7. In addition, each enzyme class can continue to phosphorylate the product of the other enzyme class, resulting in a mixture of 1D-myo-inositol 1,5-bis(diphosphate) 2,3,4,6-tetrakisphosphate and 3,5-bisdiphosphoinositol-1D-myo-inositol 2,3,4,6-tetrakisphosphate, also known as InsP8 [PMID 18981179].

Another inositol pyrophosphate that is found in cells is a diphospho-1D-myo-inositol tetrakisphosphate, whose exact stereomeric structure has not been defined yet. This compound is synthesized from D-myo-inositol 1,3,4,5,6-pentakisphosphate by the three IP6K [PMID 10827188], as well as the inositol 1,3,4,6-tetrakisphosphate 5-kinase (IPMK) [PMID 11226235].
